Membrane Lipid Metabolism in Mesoplasma florum L1 L1 ATCC 33453
Subsystem of EMBL GEMs Mesoplasma florum L1 L1 ATCC 33453, a genome-scale metabolic model of Mesoplasma florum L1 L1 ATCC 33453. It holds 16 reactions and 1 gene.
The model file names no subsystems; reactions are grouped by the subsystem or pathway that their identifiers have in BiGG, VMH, KEGG or MetaCyc, so a group may be only a fragment of its pathway.

1. Acetyl-CoA acyltransferase (hexadecanoyl-CoA), (r) (ACACT8r)
   3-Oxooctadecanoyl-CoA + CoA <=> Acetyl-CoA + Palmitoyl-CoA (n-C16:0CoA)  (cytosol)

2. Acetyl-CoA C-acetyltransferase (ACACT1r), EC 2.3.1.9
   2 Acetyl-CoA <=> Acetoacetyl-CoA + CoA  (cytosol)

3. Acetyl-CoA C-acyltransferase (tetradecanoyl-CoA) (r) (ACACT7r), EC 2.3.1.9
   Acetyl-CoA + Tetradecanoyl-CoA (n-C14:0CoA) <=> 3-Oxohexadecanoyl-CoA + CoA  (cytosol)

4. 3-hydroxyacyl-CoA dehydrogenase (3-oxohexadecanoyl-CoA) (HACD7), EC 1.1.1.35
   3-Oxohexadecanoyl-CoA + H+ + NADH <=> (S)-3-Hydroxyhexadecanoyl-CoA + NAD+  (cytosol)

5. 3-hydroxyacyl-CoA dehydratase (3-hydroxyhexadecanoyl-CoA) (ECOAH7), EC 4.2.1.74
   (S)-3-Hydroxyhexadecanoyl-CoA <=> H2O + Trans-Hexadec-2-enoyl-CoA  (cytosol)

6. Acyl-CoA dehydrogenase (hexadecanoyl-CoA) (ACOAD7f), EC 1.3.99.3
   FAD + Palmitoyl-CoA (n-C16:0CoA) <=> FADH2 + Trans-Hexadec-2-enoyl-CoA  (cytosol)

7. Acetyl-CoA carboxylase (ACCOAC), EC 6.4.1.2
   Acetyl-CoA + ATP + Bicarbonate => ADP + H+ + Malonyl-CoA + Phosphate  (cytosol)

8. Malonyl-CoA-ACP transacylase (MCOATA), EC 2.3.1.86
   Acyl carrier protein + Malonyl-CoA <=> CoA + Malonyl-[acyl-carrier protein]  (cytosol)

9. Fatty acid biosynthesis (n-C14:0) (C140SN)
   Acetoacetyl-ACP + 17 H+ + 5 Malonyl-[acyl-carrier protein] + 12 NADPH => 5 Acyl carrier protein + 5 CO2 + 6 H2O + Myristoyl-ACP (n-C14:0ACP) + 12 NADP+  (cytosol)

10. Beta-ketoacyl-ACP synthase (2) (KAS15), EC 2.3.1.180
   Acetyl-CoA + H+ + Malonyl-[acyl-carrier protein] => Acetoacetyl-ACP + CO2 + CoA  (cytosol)

11. Acyl-CoA dehydrogenase (octadecanoyl-CoA) (ACOAD8f)
   FAD + Stearoyl-CoA (n-C18:0CoA) <=> FADH2 + Trans-Octadec-2-enoyl-CoA  (cytosol)

12. 3-cis-2-trans-enoyl-CoA isomerase (CTECOAI8), EC 5.3.3.8
   Octadecenoyl-CoA (n-C18:1CoA) <=> Trans-Octadec-2-enoyl-CoA  (cytosol)

13. 3-hydroxyacyl-CoA dehydratase (3-hydroxyoctadecanoyl-CoA) (ECOAH8), EC 4.2.1.134
   (S)-3-Hydroxyoctadecanoyl-CoA <=> H2O + Trans-Octadec-2-enoyl-CoA  (cytosol)

14. 3-hydroxyacyl-CoA dehydrogenase (3-oxooctadecanoyl-CoA), peroxisomal (HACD8), EC 1.1.1.35
   3-Oxooctadecanoyl-CoA + H+ + NADH <=> (S)-3-Hydroxyoctadecanoyl-CoA + NAD+  (cytosol)

15. CDP-Diacylglycerol pyrophostatase (Ecoli) (CDAPPA_EC)
   H2O + 0.02 CDPdiacylglycerol (E coli) => CMP + 2 H+ + 0.02 Phosphatidate (E.coli)  (cytosol)

16. CDP-Diacylglycerol synthetase (Ecoli) (DASYN_EC)
   CTP + H+ + 0.02 Phosphatidate (E.coli) <=> Diphosphate + 0.02 CDPdiacylglycerol (E coli)  (cytosol)
   Genes: YP_053527.1